Organism: Sequoiadendron giganteum
Source: MapMan bin assignment (PLAZA 5.0)

Subunit a (2):
SEGI_41399, SEGI_32061

Subunit c (4):
SEGI_03101, SEGI_12720, SEGI_28920, SEGI_35414

Subunit e (1):
SEGI_41454

MapMan bin: Solute transport > primary active transport > V-type ATPase complex > membrane V0 subcomplex
Identifier: 24.1.1.1
Parent bin: Solute transport > primary active transport > V-type ATPase complex
Child terms with annotated genes: Solute transport > primary active transport > V-type ATPase complex > membrane V0 subcomplex > subunit a (2); Solute transport > primary active transport > V-type ATPase complex > membrane V0 subcomplex > subunit c (4); Solute transport > primary active transport > V-type ATPase complex > membrane V0 subcomplex > subunit e (1)
